Polyketide sugar unit biosynthesis - Synechocystis sp. PCC 6803
KEGG pathway syz00523
Organism: Synechocystis sp. PCC 6803 (Prokaryotes > Bacteria > Cyanobacteriota > Synechocystis)
Genes are placed on KEGG's reference pathway by orthology. The organism may not use every step.
Class: Metabolism > Metabolism of terpenoids and polyketides

## dTDP-L-Rha biosynthesis, Glc-1P => dTDP-L-Rha (module M00793, complete in this genome)
Step 1: D-Glucose 1-phosphate => dTDP-glucose. dTTP + D-Glucose 1-phosphate <=> Diphosphate + dTDP-glucose (R02328, EC 2.7.7.24). Catalysed by glucose-1-phosphate thymidylyltransferase: rfbA (MYO_122790).
Step 2: dTDP-glucose => dTDP-4-oxo-6-deoxy-D-glucose. dTDP-glucose <=> dTDP-4-oxo-6-deoxy-D-glucose + H2O (R06513, EC 4.2.1.46). Catalysed by dTDP-glucose 4,6-dehydratase: rfbB (MYO_125810).
Step 3: dTDP-4-oxo-6-deoxy-D-glucose <=> dTDP-4-dehydro-beta-L-rhamnose (R06514, EC 5.1.3.13). Catalysed by dTDP-4-dehydrorhamnose 3,5-epimerase: rfbC (MYO_120370), rfbC (MYO_13310).
Step 4: dTDP-4-dehydro-beta-L-rhamnose => dTDP-L-rhamnose. dTDP-L-rhamnose + NADP+ <=> dTDP-4-dehydro-beta-L-rhamnose + NADPH + H+ (R02777, EC 1.1.1.133). Catalysed by dTDP-4-dehydrorhamnose reductase: rfbD (MYO_1450).

## Modules complete in this genome
dTDP-L-Rha biosynthesis, Glc-1P => dTDP-L-Rha (M00793)
